Pathway: Virion - Hepatitis viruses - Budorcas taxicolor (takin)
KEGG pathway btax03272
Organism: Budorcas taxicolor (takin) (Eukaryotes > Animals > Mammals > Artiodactyla)
Projected from a reference pathway through KEGG orthologs, so not all of it need apply to this organism.
Class: Genetic Information Processing > Information processing in viruses

## Genes
  DPP4 (128060626): dipeptidyl peptidase 4 [K01278; EC 3.4.14.5]
  EGFR (128051614): epidermal growth factor receptor isoform X1 [K04361; EC 2.7.10.1]
  CLDN15 (128043476): claudin-15 [K06087]
  CLDN19 (128045323): claudin-19 [K06087]
  CLDN12 (128046977): claudin-12 [K06087]
  CLDN20 (128053348): claudin-20 [K06087]
  CLDN1 (128053974): claudin-1 [K06087]
  CLDN11 (128054860): claudin-11 [K06087]
  CLDN14 (128055155): claudin-14 [K06087]
  CLDN8 (128055385): claudin-8 [K06087]
  CLDN18 (128055558): claudin-18 [K06087]
  CLDN17 (128056077): claudin-17 [K06087]
  CLDN16 (128056774): claudin-16 [K06087]
  128057730: claudin-10 [K06087]
  CLDN10 (128057778): claudin-10 [K06087]
  CLDN25 (128060956): putative claudin-25 [K06087]
  CLDN3 (128062032): claudin-3 [K06087]
  CLDN4 (128062035): claudin-4 [K06087]
  CLDN5 (128062312): claudin-5 [K06087]
  CLDN7 (128065499): claudin-7 [K06087]
  128068366: putative claudin-24 [K06087]
  128068371: claudin-22-like [K06087]
  CLDN23 (128068401): claudin-23 [K06087]
  CLDN6 (128069408): claudin-6 [K06087]
  CLDN9 (128069418): claudin-9 [K06087]
  CLDN34 (128069675): claudin-34 [K06087]
  CLDN2 (128070530): claudin-2 [K06087]
  OCLN (128066138): occludin [K06088]
  HSPG2 (128043424): basement membrane-specific heparan sulfate proteoglycan core protein isoform X1 [K06255]
  CD9 (128047788): CD9 antigen [K06460]
  CD63 (128047713): CD63 antigen [K06497]
  128069659: CD63 antigen [K06497]
  CD81 (128068801): CD81 antigen [K06508]
  LAMP1 (128057468): lysosome-associated membrane glycoprotein 1 [K06528]
  LAMP2 (128069764): lysosome-associated membrane glycoprotein 2 isoform X1 [K06528]
  EPCAM (128056680): epithelial cell adhesion molecule [K06737]
  TSG101 (128068859): tumor susceptibility gene 101 protein [K12183]
  CHMP4A (128053796): charged multivesicular body protein 4a isoform X1 [K12194]
  CHMP4B (128058302): charged multivesicular body protein 4b [K12194]
  VPS4A (128063340): vacuolar protein sorting-associated protein 4A isoform X1 [K12196]
  VPS4B (128067400): vacuolar protein sorting-associated protein 4B [K12196]
  128071115: vacuolar protein sorting-associated protein 4A isoform X1 [K12196]
  CHMP1A (128063036): charged multivesicular body protein 1a [K12197]
  CHMP1B (128067339): charged multivesicular body protein 1b [K12197]
  PDCD6IP (128048002): programmed cell death 6-interacting protein isoform X1 [K12200]
  LDLR (128050700): low-density lipoprotein receptor [K12473]
  SCARB1 (128062209): scavenger receptor class B member 1 isoform X1 [K13885]
  SLC10A1 (128053791): solute carrier family 10 (sodium/bile acid cotransporter), member 1 [K14341]
  CHMP7 (128052163): charged multivesicular body protein 7 isoform X1 [K15053]
  IST1 (128063283): IST1 homolog isoform X1 [K19476]
  TGOLN2 (128055341): trans-Golgi network integral membrane protein 2 [K27870]
